AGORA2 Bifidobacterium longum ERR2230158: Thiamine metabolism
Organism: Bifidobacterium longum ERR2230158
10 reactions and 8 genes.

- 5-amino-1-(5-phospho-D-ribosyl)imidazole + H2O → 4-Amino-5-hydroxymethyl-2-methylpyrimidine + glycolaldehyde + 0.5 O2 + phosphate in the cytosol. 4-amino-5-hydroxymethyl-2-methylpyrimidine synthetase, encoded by ERR2230158.contigs.RAST.CDS.1588.
- 4-Amino-5-hydroxymethyl-2-methylpyrimidine + ATP → 4-Amino-2-methyl-5-phosphomethylpyrimidine + ADP + H+ in the cytosol. hydroxymethylpyrimidine kinase (ATP) (EC 2.7.1.49), encoded by ERR2230158.contigs.RAST.CDS.1586.
- 4-Amino-2-methyl-5-phosphomethylpyrimidine + ATP → 2-Methyl-4-amino-5-hydroxymethylpyrimidine diphosphate + ADP in the cytosol. phosphomethylpyrimidine kinase (EC 2.7.4.7), encoded by ERR2230158.contigs.RAST.CDS.1586.
- 2-Methyl-4-amino-5-hydroxymethylpyrimidine diphosphate + 4-Methyl-5-(2-phosphoethyl)-thiazole + H+ → Diphosphate + Thiamin monophosphate in the cytosol. thiamine-phosphate diphosphorylase (EC 2.5.1.3), no gene assigned.
- H2O + Thiamin monophosphate → phosphate + Thiamin in the cytosol. Thiamin Phosphatase (EC 3.1.3.1, 3.1.3.100, 3.1.3.2), no gene assigned.
- ATP + Thiamin → AMP + H+ + Thiamine diphosphate in the cytosol. Thiamin Pyrophosphokinase (Ec 2.7.6.2), encoded by ERR2230158.contigs.RAST.CDS.773.
- ATP + Thiamin monophosphate → ADP + Thiamine diphosphate in the cytosol. thiamine-phosphate kinase (EC 2.7.4.16), no gene assigned.
- 5-amino-1-(5-phospho-D-ribosyl)imidazole + H2O + NAD+ → 4-Amino-2-methyl-5-phosphomethylpyrimidine + 2 Formate + 3 H+ + NADH in the cytosol. 4-amino-2-methyl-5-phosphomethylpyrimidine synthetase, no gene assigned.
- 4-Methyl-5-(2-hydroxyethyl)-thiazole + ATP → 4-Methyl-5-(2-phosphoethyl)-thiazole + ADP + H+ in the cytosol. hydroxyethylthiazole kinase (EC 2.7.1.50), encoded by ERR2230158.contigs.RAST.CDS.1589.
- ATP + L-cysteine + 1-deoxy-D-xylulose 5-phosphate + L-tyrosine → 4-Hydroxy-benzyl alcohol + 4-Methyl-5-(2-phosphoethyl)-thiazole + L-alanine + AMP + CO2 + H2O + H+ + Diphosphate in the cytosol. thiazole phosphate synthesis, encoded by ERR2230158.contigs.RAST.CDS.1831 and ERR2230158.contigs.RAST.CDS.1833 and unknown gene and ERR2230158.contigs.RAST.CDS.1832 and ERR2230158.contigs.RAST.CDS.788 and unknown gene.